Clusters of the STRING functional association network
Organism: Rosa chinensis

Mixed, incl. QWRF family, and Transcription factor IND-like: A0A2P6QN21, A0A2P6RBX1, A0A2P6RUF0, A0A2P6S2I0, A0A2P6SM85
Mixed, incl. Peptidyl-threonine modification, and Leucine-rich repeat, cysteine-containing subtype: A0A2P6P4H9, A0A2P6QIL2, A0A2P6RN27, A0A2P6S4D9, A0A2P6SAC8
Mixed, incl. Dynamin, GTPase, and Transcription activator GLK1/2-like: A0A2P6P5Y0, A0A2P6P9L7, A0A2P6P9P6, A0A2P6P9V3, A0A2P6PQD0, A0A2P6PWD1, A0A2P6QHI1, A0A2P6QK05, A0A2P6RRZ3, A0A2P6SAE9, A0A2P6SAH5
Mixed, incl. Dynamin GTPase effector domain, and NEMP family: A0A2P6P5Y0, A0A2P6PQD0, A0A2P6QHI1, A0A2P6QK05, A0A2P6RRZ3, A0A2P6SAH5
Mixed, incl. Protein SWEETIE, and Protein NO VEIN, C-terminal: A0A2P6P4F0, A0A2P6P8J1, A0A2P6PRY6, A0A2P6PTY9, A0A2P6PUF7, A0A2P6PVP3, A0A2P6QU35, A0A2P6QWB0, A0A2P6RFG0, A0A2P6RZC6, A0A2P6RZL2, A0A2P6S377, A0A2P6S423, A0A2P6S425, A0A2P6S771
Mixed, incl. Protein NO VEIN, C-terminal, and NHL repeat: A0A2P6P8J1, A0A2P6PRY6, A0A2P6PUF7, A0A2P6PVP3, A0A2P6QWB0, A0A2P6RZL2
Protein SWEETIE, and Vacuolar sorting-associated protein 13, N-terminal: A0A2P6RFG0, A0A2P6RZC6, A0A2P6S377, A0A2P6S423, A0A2P6S425
The RING-variant domain is a C4HC3 zinc-finger like motif found in a number of cellular and viral proteins. Some of these proteins have been shown both in vivo and in vitro to have ubiquitin E3 ligase activity., and Kelch repeat F-box protein SAGL1-like: A0A2P6Q405, A0A2P6QXZ2, A0A2P6R0I3, A0A2P6RAT1, A0A2P6RBY9
Mixed, incl. Sieve element occlusion N-terminus, and Chloroplast protein-transporting ATPase activity: A0A2P6P2F7, A0A2P6P474, A0A2P6P5F1, A0A2P6P5Q6, A0A2P6PBQ3, A0A2P6PIX1, A0A2P6PMU5, A0A2P6PTV4, A0A2P6PXN0, A0A2P6PXU4, A0A2P6Q2N6, A0A2P6Q436, A0A2P6Q8Z5, A0A2P6QAN1, A0A2P6QB55, A0A2P6QB56, A0A2P6QDQ8, A0A2P6QGD4, A0A2P6QHP8, A0A2P6QHP9, A0A2P6QJ13, A0A2P6QNV7, A0A2P6QQ50, A0A2P6QRV5, A0A2P6QSS0, A0A2P6QSV3, A0A2P6QV39, A0A2P6R0Z0, A0A2P6R0Z1, A0A2P6R130, A0A2P6R168, A0A2P6R4I6, A0A2P6R5F3, A0A2P6R9E4, A0A2P6RL71, A0A2P6RLH8, A0A2P6RNP7, A0A2P6RR75, A0A2P6RS73, A0A2P6RSB9, A0A2P6RZT5, A0A2P6S2V8, A0A2P6S717, A0A2P6SA61, A0A2P6SEF9, A0A2P6SJT7, A0A2P6SMB6, A0A2P6SPG6, A0A2P6SQE2
Mixed, incl. Sieve element occlusion N-terminus, and Chloroplast protein-transporting ATPase activity: A0A2P6P2F7, A0A2P6P474, A0A2P6P5F1, A0A2P6P5Q6, A0A2P6PBQ3, A0A2P6PIX1, A0A2P6PMU5, A0A2P6PXN0, A0A2P6PXU4, A0A2P6Q436, A0A2P6Q8Z5, A0A2P6QAN1, A0A2P6QB56, A0A2P6QDQ8, A0A2P6QGD4, A0A2P6QHP8, A0A2P6QHP9, A0A2P6QJ13, A0A2P6QNV7, A0A2P6QQ50, A0A2P6QRV5, A0A2P6QSS0, A0A2P6QSV3, A0A2P6QV39, A0A2P6R0Z0, A0A2P6R0Z1, A0A2P6R130, A0A2P6R168, A0A2P6R4I6, A0A2P6R5F3, A0A2P6RL71, A0A2P6RLH8, A0A2P6RNP7, A0A2P6RR75, A0A2P6RS73, A0A2P6RSB9, A0A2P6S2V8, A0A2P6S717, A0A2P6SA61, A0A2P6SEF9, A0A2P6SJT7, A0A2P6SMB6, A0A2P6SPG6, A0A2P6SQE2
Mixed, incl. Sieve element occlusion N-terminus, and Thylakoid membrane protein Ssl2009-like: A0A2P6P2F7, A0A2P6P474, A0A2P6P5F1, A0A2P6P5Q6, A0A2P6PBQ3, A0A2P6PIX1, A0A2P6PXN0, A0A2P6PXU4, A0A2P6Q436, A0A2P6QDQ8, A0A2P6QJ13, A0A2P6QNV7, A0A2P6QQ50, A0A2P6QSS0, A0A2P6QSV3, A0A2P6QV39, A0A2P6R0Z0, A0A2P6R0Z1, A0A2P6R130, A0A2P6R168, A0A2P6RL71, A0A2P6RLH8, A0A2P6RNP7, A0A2P6RR75, A0A2P6RS73, A0A2P6S2V8, A0A2P6S717, A0A2P6SA61, A0A2P6SEF9, A0A2P6SJT7, A0A2P6SMB6, A0A2P6SPG6, A0A2P6SQE2
Mixed, incl. Sieve element occlusion N-terminus, and Phospholipid methyltransferase: A0A2P6P2F7, A0A2P6P474, A0A2P6P5F1, A0A2P6P5Q6, A0A2P6PIX1, A0A2P6PXN0, A0A2P6PXU4, A0A2P6Q436, A0A2P6QDQ8, A0A2P6QJ13, A0A2P6QNV7, A0A2P6QQ50, A0A2P6QSS0, A0A2P6QSV3, A0A2P6QV39, A0A2P6R0Z0, A0A2P6R130, A0A2P6R168, A0A2P6RLH8, A0A2P6RNP7, A0A2P6RS73, A0A2P6S2V8, A0A2P6S717, A0A2P6SA61, A0A2P6SJT7, A0A2P6SMB6, A0A2P6SPG6, A0A2P6SQE2
Mixed, incl. Sieve element occlusion N-terminus, and Phospholipid methyltransferase: A0A2P6P474, A0A2P6P5F1, A0A2P6P5Q6, A0A2P6PIX1, A0A2P6PXU4, A0A2P6Q436, A0A2P6QDQ8, A0A2P6QJ13, A0A2P6QNV7, A0A2P6QSS0, A0A2P6QV39, A0A2P6R0Z0, A0A2P6R130, A0A2P6R168, A0A2P6RLH8, A0A2P6RNP7, A0A2P6RS73, A0A2P6S2V8, A0A2P6S717, A0A2P6SA61, A0A2P6SMB6, A0A2P6SPG6, A0A2P6SQE2
Mixed, incl. Sieve element occlusion N-terminus, and Phospholipid methyltransferase: A0A2P6P474, A0A2P6P5F1, A0A2P6P5Q6, A0A2P6PIX1, A0A2P6Q436, A0A2P6QDQ8, A0A2P6QJ13, A0A2P6QNV7, A0A2P6QSS0, A0A2P6QV39, A0A2P6R130, A0A2P6R168, A0A2P6RLH8, A0A2P6RNP7, A0A2P6RS73, A0A2P6S2V8, A0A2P6SPG6, A0A2P6SQE2
Mixed, incl. Sieve element occlusion N-terminus, and Phospholipid methyltransferase: A0A2P6P474, A0A2P6P5F1, A0A2P6PIX1, A0A2P6Q436, A0A2P6QDQ8, A0A2P6QJ13, A0A2P6QSS0, A0A2P6RLH8, A0A2P6RNP7, A0A2P6RS73, A0A2P6S2V8
Mixed, incl. Copper chaperone activity, and Peptidase M76 family: A0A2P6P474, A0A2P6Q436, A0A2P6RLH8, A0A2P6RNP7, A0A2P6RS73
Thylakoid membrane protein Ssl2009-like, and Protein TRIGALACTOSYLDIACYLGLYCEROL 4-like: A0A2P6PBQ3, A0A2P6R0Z1, A0A2P6RL71, A0A2P6RR75, A0A2P6SEF9
Chloroplast protein-transporting ATPase activity: A0A2P6QGD4, A0A2P6QHP8, A0A2P6QHP9, A0A2P6QRV5, A0A2P6RSB9
Mixed, incl. PAR1 protein, and Root cap: A0A2P6PTV4, A0A2P6Q2N6, A0A2P6QB55, A0A2P6R9E4, A0A2P6RZT5
Mixed, incl. Tic22-like, and Cornichon protein: A0A2P6PBA2, A0A2P6PM66, A0A2P6PPE0, A0A2P6PWY5, A0A2P6Q037, A0A2P6QUC9, A0A2P6RGE8, A0A2P6SN20, A0A2P6SNA9, A0A2P6SNI5
Mixed, incl. Domain of unknown function (DUF4408), and Cotton fibre expressed protein: A0A2P6PBA2, A0A2P6PM66, A0A2P6PPE0, A0A2P6Q037, A0A2P6SN20
Mixed, incl. Sieve element occlusion N-terminus, and Protein NDR1-like: A0A2P6P3P9, A0A2P6PAN1, A0A2P6PBF9, A0A2P6PU22, A0A2P6PVR3, A0A2P6PVR5, A0A2P6Q236, A0A2P6Q2S2, A0A2P6Q2T5, A0A2P6Q8Y7, A0A2P6QCH4, A0A2P6QJ44, A0A2P6QQ28, A0A2P6QQ37, A0A2P6QQ46, A0A2P6QQ54, A0A2P6QQ55, A0A2P6QVT1, A0A2P6QW33, A0A2P6QW92, A0A2P6QYE1, A0A2P6R269, A0A2P6R5Z0, A0A2P6R680, A0A2P6RBG6, A0A2P6RCF8, A0A2P6RCF9, A0A2P6RCH2, A0A2P6RCH7, A0A2P6RIT9, A0A2P6RJF0, A0A2P6RKG9, A0A2P6RKP1, A0A2P6RLF8, A0A2P6RMT5, A0A2P6RUN8, A0A2P6RX82, A0A2P6RYG7, A0A2P6S7S8, A0A2P6SEQ7, A0A2P6SJC2
Mixed, incl. Protein NDR1-like, and Basic helix-loop-helix leucine zipper transcription factor: A0A2P6P3P9, A0A2P6PAN1, A0A2P6PBF9, A0A2P6PU22, A0A2P6Q236, A0A2P6Q2S2, A0A2P6Q2T5, A0A2P6Q8Y7, A0A2P6QCH4, A0A2P6QJ44, A0A2P6QQ37, A0A2P6QYE1, A0A2P6R269, A0A2P6R5Z0, A0A2P6R680, A0A2P6RBG6, A0A2P6RCF8, A0A2P6RCF9, A0A2P6RCH2, A0A2P6RCH7, A0A2P6RIT9, A0A2P6RJF0, A0A2P6RKG9, A0A2P6RUN8, A0A2P6RYG7, A0A2P6S7S8, A0A2P6SEQ7, A0A2P6SJC2
Mixed, incl. Alkane catabolic process, and Protein NDR1-like: A0A2P6PBF9, A0A2P6PU22, A0A2P6Q2T5, A0A2P6Q8Y7, A0A2P6R680, A0A2P6RCF8, A0A2P6RCF9, A0A2P6RCH2, A0A2P6RJF0, A0A2P6SJC2
METABOLIC NETWORK MODULATOR 1-like, and Protein NDR1-like: A0A2P6PU22, A0A2P6Q2T5, A0A2P6RCF9, A0A2P6RCH2, A0A2P6RJF0
Mixed, incl. Protein BIG GRAIN 1-like, and MADF domain: A0A2P6PAN1, A0A2P6Q2S2, A0A2P6QJ44, A0A2P6QQ37, A0A2P6QYE1, A0A2P6R269, A0A2P6R5Z0, A0A2P6RCH7, A0A2P6RIT9, A0A2P6RKG9, A0A2P6RUN8, A0A2P6RYG7, A0A2P6S7S8, A0A2P6SEQ7
Mixed, incl. MADF domain, and METABOLIC NETWORK MODULATOR 1-like: A0A2P6PAN1, A0A2P6Q2S2, A0A2P6QQ37, A0A2P6RCH7, A0A2P6RKG9, A0A2P6RUN8, A0A2P6SEQ7
Mixed, incl. Sieve element occlusion N-terminus, and Protein BPS1, chloroplastic: A0A2P6PVR3, A0A2P6QQ46, A0A2P6QQ54, A0A2P6QQ55, A0A2P6QVT1, A0A2P6QW33, A0A2P6QW92, A0A2P6RLF8, A0A2P6RMT5, A0A2P6RX82
Sieve element occlusion N-terminus, and Protein BPS1, chloroplastic: A0A2P6QQ46, A0A2P6QVT1, A0A2P6RLF8, A0A2P6RMT5, A0A2P6RX82
Mostly uncharacterized, incl. Response to sodium phosphate, and Root cap: A0A2P6P527, A0A2P6P5L8, A0A2P6PAB2, A0A2P6PI55, A0A2P6PRA7, A0A2P6PWS6, A0A2P6PYD7, A0A2P6PYE7, A0A2P6Q2F9, A0A2P6Q8D8, A0A2P6QA23, A0A2P6QA27, A0A2P6QA32, A0A2P6QB40, A0A2P6QB49, A0A2P6QDW3, A0A2P6QEU5, A0A2P6QH03, A0A2P6QH16, A0A2P6QIL8, A0A2P6QKZ9, A0A2P6R183, A0A2P6R1P4, A0A2P6R1R3, A0A2P6R2M7, A0A2P6RAX4, A0A2P6RE31, A0A2P6RMU8, A0A2P6RNW2, A0A2P6RWP5, A0A2P6S0G1, A0A2P6S3G7, A0A2P6S6P5, A0A2P6S6V5, A0A2P6SBX3, A0A2P6SC08, A0A2P6SHZ4, A0A2P6SL65, A0A2P6SMI0, A0A2P6SMJ8
Mostly uncharacterized, incl. Response to sodium phosphate, and Protein of unknown function DUF716: A0A2P6P5L8, A0A2P6PAB2, A0A2P6PWS6, A0A2P6PYD7, A0A2P6PYE7, A0A2P6Q2F9, A0A2P6Q8D8, A0A2P6QA23, A0A2P6QA27, A0A2P6QA32, A0A2P6QB49, A0A2P6QDW3, A0A2P6QEU5, A0A2P6QH03, A0A2P6QH16, A0A2P6QIL8, A0A2P6QKZ9, A0A2P6R1P4, A0A2P6R1R3, A0A2P6RAX4, A0A2P6RE31, A0A2P6RMU8, A0A2P6RNW2, A0A2P6RWP5, A0A2P6S0G1, A0A2P6S6P5, A0A2P6SBX3, A0A2P6SC08, A0A2P6SL65, A0A2P6SMI0, A0A2P6SMJ8
Mostly uncharacterized, incl. Protein of unknown function DUF716, and Uncharacterized protein At3g17950-like: A0A2P6PWS6, A0A2P6Q8D8, A0A2P6QA23, A0A2P6QB49, A0A2P6QDW3, A0A2P6QEU5, A0A2P6QH03, A0A2P6QIL8, A0A2P6R1P4, A0A2P6R1R3, A0A2P6RE31, A0A2P6RWP5, A0A2P6S6P5, A0A2P6SBX3, A0A2P6SC08, A0A2P6SL65, A0A2P6SMI0, A0A2P6SMJ8
Mostly uncharacterized, incl. Uncharacterized protein At3g17950-like, and Protein of unknown function DUF1442: A0A2P6PWS6, A0A2P6QA23, A0A2P6QB49, A0A2P6QDW3, A0A2P6QEU5, A0A2P6QH03, A0A2P6QIL8, A0A2P6R1P4, A0A2P6R1R3, A0A2P6SC08, A0A2P6SL65, A0A2P6SMJ8
Mixed, incl. Protein of unknown function DUF1442, and Root cap: A0A2P6PWS6, A0A2P6QB49, A0A2P6QDW3, A0A2P6QH03, A0A2P6R1P4, A0A2P6SMJ8
Protein of unknown function DUF716, and Domain of unknown function DUF668: A0A2P6Q8D8, A0A2P6RE31, A0A2P6RWP5, A0A2P6S6P5, A0A2P6SMI0
Mixed, incl. CASP-like protein 5, and Response to sodium phosphate: A0A2P6PAB2, A0A2P6PYD7, A0A2P6PYE7, A0A2P6QA32, A0A2P6QH16, A0A2P6RAX4, A0A2P6RMU8
Mixed, incl. Root cap, and Plant galacturonosyltransferase GAUT: A0A2P6P527, A0A2P6PRA7, A0A2P6QB40, A0A2P6R183, A0A2P6S3G7, A0A2P6SHZ4
Mostly uncharacterized, incl. Signal peptidase complex subunit 2, and Negative regulation of plant-type hypersensitive response: A0A2P6P632, A0A2P6P6B3, A0A2P6P8G3, A0A2P6PB82, A0A2P6PBW0, A0A2P6PDG1, A0A2P6PF69, A0A2P6PFA2, A0A2P6PHY0, A0A2P6PY99, A0A2P6QBH4, A0A2P6QCN2, A0A2P6QFZ7, A0A2P6QG79, A0A2P6QG86, A0A2P6QG94, A0A2P6QGP1, A0A2P6QGQ9, A0A2P6QJ35, A0A2P6QLR3, A0A2P6QNR0, A0A2P6QRL7, A0A2P6QTY7, A0A2P6R2L0, A0A2P6R3M9, A0A2P6R4T4, A0A2P6RG40, A0A2P6RM74, A0A2P6RQC9, A0A2P6RU37, A0A2P6S6Q3, A0A2P6SCY8, A0A2P6SIA1, A0A2P6SK41, A0A2P6SL01, A0A2P6SL16, A0A2P6SP07, A0A2P6SPX2
Mostly uncharacterized, incl. Signal peptidase complex subunit 2, and Negative regulation of plant-type hypersensitive response: A0A2P6P632, A0A2P6P6B3, A0A2P6P8G3, A0A2P6PB82, A0A2P6PBW0, A0A2P6PDG1, A0A2P6PF69, A0A2P6PFA2, A0A2P6PY99, A0A2P6QBH4, A0A2P6QCN2, A0A2P6QFZ7, A0A2P6QG79, A0A2P6QG86, A0A2P6QG94, A0A2P6QGP1, A0A2P6QGQ9, A0A2P6QLR3, A0A2P6QRL7, A0A2P6QTY7, A0A2P6R2L0, A0A2P6R3M9, A0A2P6RG40, A0A2P6RQC9, A0A2P6RU37, A0A2P6S6Q3, A0A2P6SCY8, A0A2P6SK41, A0A2P6SL01, A0A2P6SL16, A0A2P6SP07, A0A2P6SPX2
Mostly uncharacterized, incl. Negative regulation of plant-type hypersensitive response, and Cornichon protein: A0A2P6P632, A0A2P6P6B3, A0A2P6P8G3, A0A2P6PB82, A0A2P6PBW0, A0A2P6PDG1, A0A2P6PF69, A0A2P6PFA2, A0A2P6QCN2, A0A2P6QFZ7, A0A2P6QG86, A0A2P6QG94, A0A2P6QGP1, A0A2P6QGQ9, A0A2P6QLR3, A0A2P6QRL7, A0A2P6QTY7, A0A2P6R2L0, A0A2P6R3M9, A0A2P6RG40, A0A2P6RQC9, A0A2P6RU37, A0A2P6S6Q3, A0A2P6SCY8, A0A2P6SK41, A0A2P6SP07, A0A2P6SPX2
